Pathway: Penicillin and cephalosporin biosynthesis - Stieleria magnilauensis
KEGG pathway smae00311
Organism: Stieleria magnilauensis (Prokaryotes > Bacteria > Planctomycetota > Stieleria)
Derived from the reference map by orthology, which does not show that the pathway is active here.
Only part of this genome's gene assignments is listed here.
Class: Metabolism > Biosynthesis of other secondary metabolites

[Reactions]
  Isopenicillin N <=> Penicillin N (R04147, EC 5.1.1.17). Catalysed by isopenicillin-N epimerase: cefD_2 (TBK1r_13780).
